# Cytoskeleton organisation > microtubular network > microtubule dynamics > microtubule (MT) plus-end-tracking > MT plus-end-tracking protein (EB1)

Organism: Cardamine hirsuta
Source: MapMan bin assignment (PLAZA 5.0)

Genes assigned to this bin (3):
- CARHR280350
- CARHR156360
- CARHR276290

Identifier: 20.1.5.1.1
Parent bin: Cytoskeleton organisation > microtubular network > microtubule dynamics > microtubule (MT) plus-end-tracking
